Isopentenyl diphosphate biosynthesis via mevalonate pathway in Nocardia fluminea

Class: Isoprenoid biosynthesis. Proteins placed by automatic annotation (unreviewed entries).

Other members. Genes: ATK86_6047 (A0A2N3VIW1), ATK86_6045 (A0A2N3VIY3)
